Organism: Paracholeplasma brassicae O502, genome GCF_000967915.1 (Mycoplasmota); 4 of 10 orthologous groups of one pathway present.

- PorA, Pyruvate:ferredoxin oxidoreductase or related 2-oxoacid:ferredoxin oxidoreductase, alpha subunit (COG0674; EC 1.2.7.1): BN853_RS04195 (WP_030004706.1, 354 aa), BN853_RS07180 (WP_030005283.1, 1178 aa)
- PorB, Pyruvate:ferredoxin oxidoreductase or related 2-oxoacid:ferredoxin oxidoreductase, beta subunit (COG1013; EC 1.2.7.1): BN853_RS04200 (WP_030004707.1, 247 aa), BN853_RS07180 (WP_030005283.1, 1178 aa)
- PorG, Pyruvate:ferredoxin oxidoreductase or related 2-oxoacid:ferredoxin oxidoreductase, gamma subunit (COG1014; EC 1.2.7.1): BN853_RS04205 (WP_030004708.1, 172 aa), BN853_RS07180 (WP_030005283.1, 1178 aa)
- PflD, Pyruvate-formate lyase (COG1882; EC 2.3.1.54): BN853_RS00850 (WP_030004068.1, 752 aa)
Not found in this genome: AcoB (COG0022), AceF (COG0508), AcoA (COG1071), PorD (COG1144), AceE (COG2609), PDC1 (COG3961)

Pathway or system: Pyruvate oxidation.
